Organism: Eucalyptus grandis
Source: MapMan bin assignment (PLAZA 5.0)

Coniferyl-alcohol glucosyltransferase (7):
- LOC104429813 (UDP-glycosyltransferase 72E1)
- LOC104416469 (UDP-glycosyltransferase 72E1)
- LOC104429817 (anthocyanidin 3-O-glucosyltransferase 5)
- LOC104429815 (UDP-glycosyltransferase 72E1)
- LOC104456858 (UDP-glycosyltransferase 72E1)
- LOC104456857 (UDP-glycosyltransferase 72E1)
- LOC104416468 (UDP-glycosyltransferase 72E1)

Coniferin beta-glucosidase (4):
- LOC104414380 (beta-glucosidase 18)
- LOC104445734 (beta-glucosidase 46)
- LOC104414381 (beta-glucosidase 18)
- LOC104456038 (beta-glucosidase 18)

MapMan bin: Cell wall organisation > lignin > monolignol glycosylation and deglycosylation
Identifier: 21.6.3
Parent bin: Cell wall organisation > lignin
Child terms with annotated genes: Cell wall organisation > lignin > monolignol glycosylation and deglycosylation > coniferyl-alcohol glucosyltransferase (7); Cell wall organisation > lignin > monolignol glycosylation and deglycosylation > coniferin beta-glucosidase (4)
